Predicted complex GIPC1-GIPC2-NTRK3-SH3BP4
Organism: Homo sapiens
Complex Portal accession: CPX-11265

Components:
GIPC1 (PDZ domain-containing protein GIPC1, UniProt O14908)
NTRK3 (NT-3 growth factor receptor, UniProt Q16288)
GIPC2 (PDZ domain-containing protein GIPC2, UniProt Q8TF65)
SH3BP4 (SH3 domain-binding protein 4, UniProt Q9P0V3)

hu.MAP: huMAP3_07477.1
Evidence: machine learning method evidence used in automatic assertion (ECO:0008004)